Organism: Lacticaseibacillus camelliae DSM 22697 = JCM 13995. Proteins placed by automatic annotation (unreviewed entries).

Sub-pathway: GMP from guanine
Step 1 of 1: hypoxanthine phosphoribosyltransferase (EC 2.4.2.8). Genes: FC75_GL002100 (A0A0R2FME3)
  GMP + diphosphate = guanine + 5-phospho-alpha-D-ribose 1-diphosphate [RHEA:25424]
  IMP + diphosphate = hypoxanthine + 5-phospho-alpha-D-ribose 1-diphosphate [RHEA:17973]

Pathway: GMP biosynthesis via salvage pathway (purine metabolism) in Lacticaseibacillus camelliae DSM 22697 = JCM 13995.
